Smad5
Organism: Mus musculus (translated from human by orthology)
Evidence: text mining, prediction, high-throughput screens or automatic expansion of pathway diagrams; not curated as such by hand
Identifier: P97454
Protein name: SMAD family member 5

Text-mined or predicted regulation:
E2f4 (Transcription factor E2F4) regulates transcription of Smad5 [HTRIdb, PAZAR, DoRothEA confidence D; PMID 17531812]
Transcription factors without a cited paper, each regulates transcription of Smad5: Ctcf, E2f1, Egr1, Esr1, Ets1, Foxa1, Gata3, Prdm14, Stat1 [PAZAR, DoRothEA confidence D]; Foxj2 [ReMap, DoRothEA confidence D]
Phosphorylation at Ser463 by Ppm1a [NCI-PID; PMID 16931515]; Acvr1 [BEL-Large-Corpus; PMID 11792802]; Bmpr1b [BEL-Large-Corpus; PMID 11792802]
Phosphorylation at Ser465 by Ppm1a [NCI-PID; PMID 16931515]; Acvr1 [BEL-Large-Corpus; PMID 11792802]; Bmpr1b [BEL-Large-Corpus; PMID 11792802]